One subsystem of cokagem C.okamuranus carotenoid curated, a genome-scale metabolic model of Cladosiphon okamuranus: 5 reactions and 9 genes.

1. transketolase
   D-glyceraldehyde 3-phosphate + D-sedoheptulose 7-phosphate <-> D-xylulose 5-phosphate + D-ribose 5-phosphate  (cytosol)
   Genes: (g7003.t1) or (g4508.t1)

2. ribose-5-phosphate isomerase
   D-ribose 5-phosphate <-> D-ribulose 5-phosphate  (cytosol)
   Genes: g5576.t1

3. ribulose-5-phosphate 3-epimerase
   D-ribulose 5-phosphate <-> D-xylulose 5-phosphate  (cytosol)
   Genes: (g15309.t1) or (g9740.t1)

4. transketolase
   D-erythrose 4-phosphate + D-xylulose 5-phosphate <-> D-glyceraldehyde 3-phosphate + β-D-fructofuranose 6-phosphate  (cytosol)
   Genes: (g7003.t1) or (g4508.t1)

5. transaldolase
   D-sedoheptulose 7-phosphate + D-glyceraldehyde 3-phosphate <-> D-erythrose 4-phosphate + β-D-fructofuranose 6-phosphate  (cytosol)
   Genes: (g6164.t1) or (g6164.t2) or (g6164.t3) or (g6499.t1)

Genes: g7003.t1, g4508.t1, g5576.t1, g15309.t1, g9740.t1, g6164.t1, g6164.t2, g6164.t3, g6499.t1

Subsystem: pentose phosphate pathway (non-oxidative branch)